Valine, leucine and isoleucine biosynthesis - Antarcticibacterium flavum
KEGG pathway afla00290
Organism: Antarcticibacterium flavum (Prokaryotes > Bacteria > Bacteroidota > Antarcticibacterium)
Projected from a reference pathway through KEGG orthologs, so not all of it need apply to this organism.
Class: Metabolism > Amino acid metabolism

Leucine biosynthesis, 2-oxoisovalerate => 2-oxoisocaproate (module M00432, complete in this genome):
1) 3-Methyl-2-oxobutanoic acid + Acetyl-CoA => alpha-Isopropylmalate. alpha-Isopropylmalate + CoA <=> Acetyl-CoA + 3-Methyl-2-oxobutanoic acid + H2O (R01213, EC 2.3.3.13). Catalysed by 2-isopropylmalate synthase: FHG64_04345.
2) alpha-Isopropylmalate <=> (2R,3S)-3-Isopropylmalate. alpha-Isopropylmalate <=> 2-Isopropylmaleate + H2O (R03968, EC 4.2.1.33). Catalysed by 3-isopropylmalate/(R)-2-methylmalate dehydratase large subunit: leuC (FHG64_04350); 3-isopropylmalate/(R)-2-methylmalate dehydratase small subunit: leuD (FHG64_04355). Then: (2R,3S)-3-Isopropylmalate <=> 2-Isopropylmaleate + H2O (R04001, EC 4.2.1.33). Catalysed by 3-isopropylmalate/(R)-2-methylmalate dehydratase large subunit: leuC; 3-isopropylmalate/(R)-2-methylmalate dehydratase small subunit: leuD.
3) (2R,3S)-3-Isopropylmalate => 4-Methyl-2-oxopentanoate. (2R,3S)-3-Isopropylmalate + NAD+ <=> (2S)-2-Isopropyl-3-oxosuccinate + NADH + H+ (R04426, EC 1.1.1.85). Catalysed by 3-isopropylmalate dehydrogenase: leuB (FHG64_04360). Then: 4-Methyl-2-oxopentanoate + CO2 <=> (2S)-2-Isopropyl-3-oxosuccinate (R01652). Non-enzymatic.

Valine/isoleucine biosynthesis, pyruvate => valine / 2-oxobutanoate => isoleucine (module M00019, partly present):
1) Pyruvate => (S)-2-Acetolactate. (S)-2-Acetolactate + CO2 <=> 2 Pyruvate (R00226, EC 2.2.1.6). Catalysed by acetolactate synthase I/II/III large subunit: ilvB (FHG64_04380); acetolactate synthase I/III small subunit: ilvN (FHG64_04375).
2) (S)-2-Acetolactate <=> 3-Hydroxy-3-methyl-2-oxobutanoic acid (R05071, EC 1.1.1.86). Catalysed by ketol-acid reductoisomerase: ilvC (FHG64_04370).
3) 3-Hydroxy-3-methyl-2-oxobutanoic acid <=> (R)-2,3-Dihydroxy-3-methylbutanoate. (R)-2,3-Dihydroxy-3-methylbutanoate + NADP+ <=> 3-Hydroxy-3-methyl-2-oxobutanoic acid + NADPH + H+ (R04440, EC 1.1.1.86). Catalysed by ketol-acid reductoisomerase: ilvC.
  Alternative to steps 2-3: (S)-2-Acetolactate => (R)-2,3-Dihydroxy-3-methylbutanoate. (R)-2,3-Dihydroxy-3-methylbutanoate + NADP+ <=> (S)-2-Acetolactate + NADPH + H+ (R04439, EC 1.1.1.86). Catalysed by ketol-acid reductoisomerase: ilvC.
4) (R)-2,3-Dihydroxy-3-methylbutanoate => 3-Methyl-2-oxobutanoic acid. Reaction R04441. No gene is listed for this step.
5) 3-Methyl-2-oxobutanoic acid => L-Valine. L-Valine + 2-Oxoglutarate <=> 3-Methyl-2-oxobutanoic acid + L-Glutamate (R01214, EC 2.6.1.42). Catalysed by branched-chain amino acid aminotransferase: FHG64_04860, FHG64_18755.
6) New starting compound: 2-Oxobutanoate => (S)-2-Aceto-2-hydroxybutanoate. Pyruvate + 2-Oxobutanoate <=> (S)-2-Aceto-2-hydroxybutanoate + CO2 (R08648, EC 2.2.1.6). Catalysed by acetolactate synthase I/II/III large subunit: ilvB; acetolactate synthase I/III small subunit: ilvN.
7) (S)-2-Aceto-2-hydroxybutanoate <=> (R)-3-Hydroxy-3-methyl-2-oxopentanoate (R05069, EC 1.1.1.86). Catalysed by ketol-acid reductoisomerase: ilvC.
8) (R)-3-Hydroxy-3-methyl-2-oxopentanoate <=> (R)-2,3-Dihydroxy-3-methylpentanoate. (R)-2,3-Dihydroxy-3-methylpentanoate + NADP+ <=> (R)-3-Hydroxy-3-methyl-2-oxopentanoate + NADPH + H+ (R05068, EC 1.1.1.86). Catalysed by ketol-acid reductoisomerase: ilvC.
9) (R)-2,3-Dihydroxy-3-methylpentanoate => (S)-3-Methyl-2-oxopentanoic acid. Reaction R05070. No gene is listed for this step.
10) (S)-3-Methyl-2-oxopentanoic acid => L-Isoleucine. L-Isoleucine + 2-Oxoglutarate <=> (S)-3-Methyl-2-oxopentanoic acid + L-Glutamate (R02199, EC 2.6.1.42). Catalysed by branched-chain amino acid aminotransferase: FHG64_04860, FHG64_18755.

Isoleucine biosynthesis, pyruvate => 2-oxobutanoate (module M00535, partly present):
1) Pyruvate => (R)-2-Methylmalate. Reaction R07399. No gene is listed for this step.
2) (R)-2-Methylmalate => 2-Methylmaleate. (R)-2-Methylmalate <=> 2-Methylmaleate + H2O (R03896, EC 4.2.1.35). Catalysed by 3-isopropylmalate/(R)-2-methylmalate dehydratase large subunit: leuC; 3-isopropylmalate/(R)-2-methylmalate dehydratase small subunit: leuD.
3) 2-Methylmaleate => D-erythro-3-Methylmalate. 2-Methylmaleate + H2O <=> D-erythro-3-Methylmalate (R03898, EC 4.2.1.35). Catalysed by 3-isopropylmalate/(R)-2-methylmalate dehydratase large subunit: leuC; 3-isopropylmalate/(R)-2-methylmalate dehydratase small subunit: leuD.
4) D-erythro-3-Methylmalate => 2-Oxobutanoate. 2-Oxobutanoate + CO2 + NADH + H+ <=> D-erythro-3-Methylmalate + NAD+ (R00994, EC 1.1.1.85). Catalysed by 3-isopropylmalate dehydrogenase: leuB.

Further reactions:
  L-Threonine => 2-Oxobutanoate. L-Threonine <=> 2-Oxobutanoate + Ammonia (R00996, EC 4.3.1.19). Catalysed by threonine dehydratase: ilvA (FHG64_04365).
  3-Methyl-2-oxobutanoic acid => L-Valine. L-Valine + H2O + NAD+ <=> 3-Methyl-2-oxobutanoic acid + Ammonia + NADH + H+ (R01434, EC 1.4.1.9). Catalysed by leucine dehydrogenase: FHG64_15115.
  (S)-3-Methyl-2-oxopentanoic acid => L-Isoleucine. L-Isoleucine + NAD+ + H2O <=> (S)-3-Methyl-2-oxopentanoic acid + Ammonia + NADH + H+ (R02196, EC 1.4.1.9). Catalysed by leucine dehydrogenase: FHG64_15115.
  L-Leucine <=> 4-Methyl-2-oxopentanoate. L-Leucine + H2O + NAD+ <=> 4-Methyl-2-oxopentanoate + Ammonia + NADH + H+ (R01088, EC 1.4.1.9). Catalysed by leucine dehydrogenase: FHG64_15115.
  L-Leucine <=> 4-Methyl-2-oxopentanoate. L-Leucine + 2-Oxoglutarate <=> 4-Methyl-2-oxopentanoate + L-Glutamate (R01090, EC 2.6.1.42). Catalysed by branched-chain amino acid aminotransferase: FHG64_04860, FHG64_18755.

Modules complete in this genome:
  Leucine biosynthesis, 2-oxoisovalerate => 2-oxoisocaproate (M00432)
